One subsystem of AGORA2 Dialister succinatiphilus YIT 11850, a genome-scale metabolic model of Dialister succinatiphilus YIT 11850, version 2.01: 12 reactions and 11 genes.

1. Deoxyribokinase, EC 2.7.1.15
   ATP + 2-deoxy-D-ribose → 2-deoxy-D-ribose 5-phosphate(2-) + ADP + H+  (cytosol)
   Genes: g.27482.CDS.708
   Rhea 30874; KEGG R02750; MetaNetX MNXR97781

2. 2-Deoxy-D-ribose-5-phosphate acetaldehyde-lyase, EC 4.1.2.4
   2-deoxy-D-ribose 5-phosphate(2-) ⇌ Acetaldehyde + Glyceraldehyde 3-phosphate  (cytosol)
   Genes: g.27482.CDS.1793
   MetaNetX MNXR50871

3. Transaldolase, EC 2.2.1.2
   Glyceraldehyde 3-phosphate + Sedoheptulose 7-phosphate ⇌ D-Erythrose 4-phosphate + D-Fructose 6-phosphate  (cytosol)
   Genes: 742743.3.1487_41.peg
   KEGG R01827; MetaNetX MNXR104715

4. Sedoheptulose 1,7-bisphosphate D-glyceraldehyde-3-phosphate-lyase, EC 4.1.2.13
   Sedoheptulose 1,7-bisphosphate ⇌ Dihydroxyacetone phosphate + D-Erythrose 4-phosphate  (cytosol)
   Genes: g.27482.CDS.995
   MetaNetX MNXR2186

5. Transketolase, EC 2.2.1.1
   D-Erythrose 4-phosphate + D-xylulose 5-phosphate(2-) ⇌ D-Fructose 6-phosphate + Glyceraldehyde 3-phosphate  (cytosol)
   Genes: 742743.3.616_43.peg or 742743.3.617_44.peg
   KEGG R01830; MetaNetX MNXR104869

6. Transketolase, EC 2.2.1.1
   alpha-D-Ribose 5-phosphate + D-xylulose 5-phosphate(2-) ⇌ Glyceraldehyde 3-phosphate + Sedoheptulose 7-phosphate  (cytosol)
   Genes: 742743.3.616_43.peg or 742743.3.617_44.peg
   MetaNetX MNXR104868

7. ATPSedoheptulose 7-phosphate 1-phosphotransferase, EC 2.7.1.11
   ATP + Sedoheptulose 7-phosphate → ADP + H+ + Sedoheptulose 1,7-bisphosphate  (cytosol)
   Genes: g.27482.CDS.1569
   MetaNetX MNXR4174

8. Ribokinase, EC 2.7.1.15
   ATP + D-ribose → ADP + H+ + alpha-D-Ribose 5-phosphate  (cytosol)
   Genes: g.27482.CDS.708
   MetaNetX MNXR103431

9. Phosphoribosylpyrophosphate Synthetase, EC 2.7.6.1
   ATP + alpha-D-Ribose 5-phosphate ⇌ AMP + H+ + 5-Phospho-alpha-D-ribose 1-diphosphate  (cytosol)
   Genes: g.27482.CDS.5
   MetaNetX MNXR103215

10. Ribose-5-Phosphate Isomerase, EC 5.3.1.6
   alpha-D-Ribose 5-phosphate ⇌ D-ribulose 5-phosphate(2-)  (cytosol)
   Genes: 742743.3.481_40.peg
   MetaNetX MNXR104084

11. Ribulose 5-Phosphate 3-Epimerase, EC 5.1.3.1
   D-ribulose 5-phosphate(2-) ⇌ D-xylulose 5-phosphate(2-)  (cytosol)
   Genes: g.27482.CDS.949
   KEGG R01529; MetaNetX MNXR104083

12. D-Ribulokinase, EC 2.7.1.47
   ATP + D-ribulose → ADP + H+ + D-ribulose 5-phosphate(2-)  (cytosol)
   Genes: g.27482.CDS.1921

Subsystem: Pentose phosphate pathway